Organism: Davidia involucrata
Source: MapMan bin assignment (PLAZA 5.0)

Genes assigned to this bin (4):
Dinv10573, Dinv42491, Dinv41451, Dinv36455

MapMan bin: Amino acid metabolism > biosynthesis > shikimate family > phenylalanine and tyrosine > arogenate dehydrogenase (ADH)
Identifier: 4.1.5.2.3
Parent bin: Amino acid metabolism > biosynthesis > shikimate family > phenylalanine and tyrosine
